Organism: Sphaceloma murrayae. Proteins placed by automatic annotation (unreviewed entries).

Sub-pathway: L-cysteine from L-homocysteine and L-serine
Step 1 of 2: cystathionine beta-synthase (EC 4.2.1.22). Genes: CAC42_5232 (A0A2K1QUY1)
  L-homocysteine + L-serine = L,L-cystathionine + H2O [RHEA:10112]

Pathway: L-cysteine biosynthesis (amino-acid biosynthesis) in Sphaceloma murrayae.
